# Carbohydrate metabolism > starch metabolism > degradation > hydrolysis and phosphorolysis > starch-debranching activities > pullulanase (PU1)

Organism: Arabidopsis thaliana
Source: MapMan bin assignment (MapMan store resource 532)

Genes assigned to this bin (1):
- LDA (limit dextrinase)

Identifier: 3.2.3.3.2.2
Parent bin: Carbohydrate metabolism > starch metabolism > degradation > hydrolysis and phosphorolysis > starch-debranching activities
